# External stimuli response > carbon dioxide > sensing and signalling

Organism: Lactuca sativa
Source: MapMan bin assignment (PLAZA 5.0)

External stimuli response > carbon dioxide > sensing and signalling > bicarbonate signal transducer (RHC1) (1):
- Lsat_1_v5_gn_3_3140

External stimuli response > carbon dioxide > sensing and signalling > signal transducer kinase (HT1) (1):
- Lsat_1_v5_gn_7_13361

External stimuli response > carbon dioxide > sensing and signalling > signal transducer kinase (OST1) (2):
- Lsat_1_v5_gn_7_87581
- Lsat_1_v5_gn_9_108920

External stimuli response > carbon dioxide > sensing and signalling > signal transducer kinase (CBC) (3):
- Lsat_1_v5_gn_1_26821
- Lsat_1_v5_gn_4_182221
- Lsat_1_v5_gn_4_74861

Identifier: 26.2.1
Parent bin: External stimuli response > carbon dioxide
Child terms with annotated genes: External stimuli response > carbon dioxide > sensing and signalling > bicarbonate signal transducer (RHC1) (1); External stimuli response > carbon dioxide > sensing and signalling > signal transducer kinase (HT1) (1); External stimuli response > carbon dioxide > sensing and signalling > signal transducer kinase (OST1) (2); External stimuli response > carbon dioxide > sensing and signalling > signal transducer kinase (CBC) (3)
